A KEGG organism pathway
Organism: Sphaerobacter thermophilus (Prokaryotes > Bacteria > Thermomicrobiota > Sphaerobacter)
Projected from a reference pathway through KEGG orthologs, so not all of it need apply to this organism.

[Reactions]
- (5S,6S)-6-Amino-5-hydroxycyclohexa-1,3-diene-1-carboxylate <=> (1R,6S)-6-Amino-5-oxocyclohex-2-ene-1-carboxylate (R09707, EC 5.3.3.17). Catalysed by trans-2,3-dihydro-3-hydroxyanthranilate isomerase: Sthe_3051.
- Chorismate => Anthranilate. Chorismate + L-Glutamine <=> Anthranilate + Pyruvate + L-Glutamate (R00986, EC 4.1.3.27). Catalysed by anthranilate synthase component I: Sthe_1878; anthranilate synthase component II: Sthe_1877.

This pathway is Phenazine biosynthesis - Sphaerobacter thermophilus.
KEGG pathway sti00405
Class: Metabolism > Biosynthesis of other secondary metabolites
